One subsystem of AGORA2 Lactobacillus rhamnosus ERR2221226, a genome-scale metabolic model of Lactobacillus rhamnosus ERR2221226, version 2.01: 10 reactions and 4 genes.
Reactions are grouped by the subsystem they have in other AGORA2 strains.

1. 4-Hydroxy-L-threonine synthase, EC 4.2.3.1
   H2O + O-Phospho-4-hydroxy-L-threonine -> 4-Hydroxy-L-threonine + phosphate  (cytoplasm)
   Genes: ERR2221226.contigs.RAST.CDS.352

2. Erythrose 4-phosphate dehydrogenase, EC 1.2.1.72
   D-Erythrose 4-phosphate + H2O + NAD+ <-> 4-Phospho-D-erythronate + 2 H+ + NADH  (cytoplasm)
   Genes: ERR2221226.contigs.RAST.CDS.998

3. Pyridoxine biosynthesis glutamine amidotransferase, EC 2.4.2.-
   Glyceraldehyde 3-phosphate + L-glutamine + D-ribulose 5-phosphate(2-) -> L-glutamate + 3 H2O + H+ + phosphate + Pyridoxal 5-phosphate  (cytoplasm)

4. Pyridoxal 5-phosphate synthase, EC 4.3.3.6
   Glyceraldehyde 3-phosphate + L-glutamine + D-ribulose 5-phosphate(2-) <-> L-glutamate + 3 H2O + H+ + phosphate + Pyridoxal 5-phosphate  (cytoplasm)

5. Pyridoxamine Kinase, EC 2.7.1.35
   ATP + Pyridoxamine -> ADP + H+ + Pyridoxamine 5-phosphate  (cytoplasm)
   Genes: ERR2221226.contigs.RAST.CDS.1833

6. Pyridoxamine 5-Phosphate Oxidase, EC 1.4.3.5
   H2O + O2 + Pyridoxamine 5-phosphate -> Hydrogen peroxide + Ammonium + Pyridoxal 5-phosphate  (cytoplasm)
   Genes: ERR2221226.contigs.RAST.CDS.2262

7. Pyridoxal Kinase, EC 2.7.1.35
   ATP + Pyridoxal -> ADP + H+ + Pyridoxal 5-phosphate  (cytoplasm)
   Genes: ERR2221226.contigs.RAST.CDS.1833

8. Pyridoxine Kinase, EC 2.7.1.35
   ATP + Pyridoxine -> ADP + H+ + Pyridoxine 5-phosphate  (cytoplasm)
   Genes: ERR2221226.contigs.RAST.CDS.1833

9. Pyridoxine 5-Phosphate Oxidase, EC 1.4.3.5
   O2 + Pyridoxine 5-phosphate -> Hydrogen peroxide + Pyridoxal 5-phosphate  (cytoplasm)
   Genes: ERR2221226.contigs.RAST.CDS.2262

10. pyridoxine 5-phosphate oxidase (anaerboic, EC 1.4.3.5
   NAD+ + Pyridoxine 5-phosphate -> H+ + NADH + Pyridoxal 5-phosphate  (cytoplasm)

Subsystem: Vitamin B6 metabolism